A KEGG organism pathway
Organism: Mahella australiensis (Prokaryotes > Bacteria > Clostridia > Mahella)
The steps and any description are KEGG's general ones. This genome's genes are matched to them by orthology.

Reactions
  Primary alcohol <=> Aldehyde. Primary alcohol + NAD+ <=> Aldehyde + NADH + H+ (R00623, EC 1.1.1.1). Catalysed by alcohol dehydrogenase: Mahau_2786; acetaldehyde dehydrogenase / alcohol dehydrogenase: acetaldehyde dehydrogenase (Mahau_2335).
  Aldehyde <=> Fatty acid. Aldehyde + NAD+ + H2O <=> Fatty acid + NADH + H+ (R00631, EC 1.2.1.3). Catalysed by aldehyde dehydrogenase (NAD+): Mahau_2111.

Name of this pathway: Fatty acid degradation - Mahella australiensis
KEGG pathway mas00071
Class: Metabolism > Lipid metabolism
